A KEGG organism pathway
Organism: Diospyros lotus (date-plum) (Eukaryotes > Plants > Eudicots > Ebony family)
Derived from the reference map by orthology, which does not show that the pathway is active here.
Only part of this genome's gene assignments is listed here.

Reaction sequence 1 (genes listed for only part of it):
1. (S)-2,3-Epoxysqualene => Cycloartenol. Reaction R03200.
2. Cycloartenol => 24-Methylidenecycloartanol. Cycloartenol + S-Adenosyl-L-methionine <=> 24-Methylidenecycloartanol + S-Adenosyl-L-homocysteine (R07481, EC 2.1.1.41). Catalysed by sterol 24-C-methyltransferase: 127802732.
3. 24-Methylidenecycloartanol => 3beta-Hydroxy-4beta,14alpha-dimethyl-9beta,19-cyclo-5alpha-ergost-24(24(1))-en-4alpha-carboxylate. Reaction R12377.
4. 3beta-Hydroxy-4beta,14alpha-dimethyl-9beta,19-cyclo-5alpha-ergost-24(24(1))-en-4alpha-carboxylate => Cycloeucalenone. Reaction R12371.
5. Cycloeucalenone => Cycloeucalenol. Reaction R12399.
6. Cycloeucalenol <=> Obtusifoliol (R03775, EC 5.5.1.9). Catalysed by cycloeucalenol cycloisomerase: 127793890.
7. Obtusifoliol => 4alpha-Methyl-5alpha-ergosta-8,14,24(28)-trien-3beta-ol. Obtusifoliol + 3 [Reduced NADPH---hemoprotein reductase] + 3 Oxygen <=> 4alpha-Methyl-5alpha-ergosta-8,14,24(28)-trien-3beta-ol + Formate + 3 [Oxidized NADPH---hemoprotein reductase] + 4 H2O (R05731, EC 1.14.14.154). Catalysed by sterol 14alpha-demethylase: 127810062.
8. 4alpha-Methyl-5alpha-ergosta-8,14,24(28)-trien-3beta-ol => 4alpha-Methylfecosterol. 4alpha-Methyl-5alpha-ergosta-8,14,24(28)-trien-3beta-ol + NADPH + H+ <=> 4alpha-Methylfecosterol + NADP+ (R07483, EC 1.3.1.70). Catalysed by Delta14-sterol reductase: 127787972.
9. 4alpha-Methylfecosterol <=> 24-Methylenelophenol (R07484, EC 5.3.3.5). Catalysed by cholestenol Delta-isomerase: 127813121.
10. 24-Methylenelophenol => 24-Ethylidenelophenol. Reaction R05776.
11. 24-Ethylidenelophenol => 4alpha-Carboxy-stigmasta-7,24(24(1))-dien-3beta-ol. Reaction R12379.
12. 4alpha-Carboxy-stigmasta-7,24(24(1))-dien-3beta-ol => Avenastenone. Reaction R12376.
13. Avenastenone => Delta7-Avenasterol. Reaction R12401.
14. Delta7-Avenasterol => 5-Dehydroavenasterol. Delta7-Avenasterol + 2 Ferrocytochrome b5 + Oxygen + 2 H+ <=> 5-Dehydroavenasterol + 2 Ferricytochrome b5 + 2 H2O (R07486, EC 1.14.19.20). Catalysed by Delta7-sterol 5-desaturase: 127803525.
15. 5-Dehydroavenasterol <=> Isofucosterol (R07487, EC 1.3.1.21). Catalysed by 7-dehydrocholesterol reductase: 127794400.
16. Isofucosterol => beta-Sitosterol. Isofucosterol + NADPH + H+ <=> beta-Sitosterol + NADP+ (R07488, EC 1.3.1.-). Catalysed by Delta24-sterol reductase: 127810425.
17. From the product of step 9: 24-Methylenelophenol => 3beta-Hydroxyergosta-7,24(24(1))-dien-4alpha-carboxylate. Reaction R12378.
18. 3beta-Hydroxyergosta-7,24(24(1))-dien-4alpha-carboxylate => Episterone. Reaction R12375.
19. Episterone => Episterol. Reaction R12400.
20. Episterol => 5-Dehydroepisterol. Episterol + 2 Ferrocytochrome b5 + Oxygen + 2 H+ <=> 5-Dehydroepisterol + 2 Ferricytochrome b5 + 2 H2O (R07491, EC 1.14.19.20). Catalysed by Delta7-sterol 5-desaturase: 127803525.
21. 5-Dehydroepisterol <=> 24-Methylenecholesterol (R07492, EC 1.3.1.21). Catalysed by 7-dehydrocholesterol reductase: 127794400.
22. 24-Methylenecholesterol => Campesterol. 24-Methylenecholesterol + NADPH + H+ <=> Campesterol + NADP+ (R07493, EC 1.3.1.-). Catalysed by Delta24-sterol reductase: 127810425.

Reaction sequence 2 (genes listed for only part of it):
1. trans,trans-Farnesyl diphosphate => Presqualene diphosphate. 2 trans,trans-Farnesyl diphosphate <=> Diphosphate + Presqualene diphosphate (R00702, EC 2.5.1.21). Catalysed by farnesyl-diphosphate farnesyltransferase: 127801377.
2. Presqualene diphosphate => Squalene. Presqualene diphosphate + NADPH + H+ <=> Diphosphate + Squalene + NADP+ (R02872, EC 2.5.1.21). Catalysed by farnesyl-diphosphate farnesyltransferase: 127801377.
3. Squalene => (S)-2,3-Epoxysqualene. Reaction R02874.
4. (S)-2,3-Epoxysqualene => Lanosterol. Reaction R03199.
5. Lanosterol => 4,4-Dimethyl-5alpha-cholesta-8,14,24-trien-3beta-ol. Lanosterol + 3 [Reduced NADPH---hemoprotein reductase] + 3 Oxygen <=> 4,4-Dimethyl-5alpha-cholesta-8,14,24-trien-3beta-ol + Formate + 3 [Oxidized NADPH---hemoprotein reductase] + 4 H2O (R05640, EC 1.14.14.154). Catalysed by sterol 14alpha-demethylase: 127810062.
6. 4,4-Dimethyl-5alpha-cholesta-8,14,24-trien-3beta-ol => 14-Demethyllanosterol. 14-Demethyllanosterol + NADP+ <=> 4,4-Dimethyl-5alpha-cholesta-8,14,24-trien-3beta-ol + NADPH + H+ (R05639, EC 1.3.1.70). Catalysed by Delta14-sterol reductase: 127787972.
7. 14-Demethyllanosterol => 4alpha-Methylzymosterol-4-carboxylate. Reaction R07509.
8. 4alpha-Methylzymosterol-4-carboxylate => 3-Keto-4-methylzymosterol. Reaction R07494.
9. 3-Keto-4-methylzymosterol => 4alpha-Methylzymosterol. Reaction R07495.
10. 4alpha-Methylzymosterol => 4alpha-Carboxy-5alpha-cholesta-8,24-dien-3beta-ol. Reaction R12403.
11. 4alpha-Carboxy-5alpha-cholesta-8,24-dien-3beta-ol => Zymosterone. Reaction R12404.
12. Zymosterone => Zymosterol. Reaction R12405.
13. Zymosterol <=> 5alpha-Cholest-8-en-3beta-ol. Zymosterol + NADPH + H+ <=> 5alpha-Cholest-8-en-3beta-ol + NADP+ (R07498, EC 1.3.1.72). Catalysed by Delta24-sterol reductase: 127810425.
14. 5alpha-Cholest-8-en-3beta-ol => Lathosterol. Lathosterol <=> 5alpha-Cholest-8-en-3beta-ol (R03353, EC 5.3.3.5). Catalysed by cholestenol Delta-isomerase: 127813121.
15. Lathosterol => 7-Dehydrocholesterol. Lathosterol + 2 Ferrocytochrome b5 + Oxygen + 2 H+ <=> 7-Dehydrocholesterol + 2 Ferricytochrome b5 + 2 H2O (R07215, EC 1.14.19.20). Catalysed by Delta7-sterol 5-desaturase: 127803525.
16. 7-Dehydrocholesterol => Cholesterol. Cholesterol + NAD+ <=> 7-Dehydrocholesterol + NADH + H+ (R01451, EC 1.3.1.21). Catalysed by 7-dehydrocholesterol reductase: 127794400. Alternatively: Cholesterol + NADP+ <=> 7-Dehydrocholesterol + NADPH + H+ (R01456, EC 1.3.1.21). Catalysed by 7-dehydrocholesterol reductase: 127794400.

Further reactions:
Zymosterol => Fecosterol. S-Adenosyl-L-methionine + Zymosterol <=> S-Adenosyl-L-homocysteine + Fecosterol (R04427, EC 2.1.1.41). Catalysed by sterol 24-C-methyltransferase: 127802732.
beta-Sitosterol => Stigmasterol. beta-Sitosterol + NADPH + H+ + Oxygen <=> Stigmasterol + NADP+ + 2 H2O (R07489, EC 1.14.19.41). Catalysed by sterol 22-desaturase: 127793255.
Episterol => 5,7,24(28)-Ergostatrienol. Episterol + 2 Ferrocytochrome b5 + Oxygen + 2 H+ <=> 5,7,24(28)-Ergostatrienol + 2 Ferricytochrome b5 + 2 H2O (R07505). Catalysed by Delta7-sterol 5-desaturase: 127803525.
24-Methylenecholesterol => 24-epi-Campesterol. 24-Methylenecholesterol + NADPH + H+ <=> 24-epi-Campesterol + NADP+ (R11096, EC 1.3.1.-). Catalysed by Delta24-sterol reductase: 127810425.
24-epi-Campesterol => Brassicasterol. 24-epi-Campesterol + NADPH + H+ + Oxygen <=> Brassicasterol + NADP+ + 2 H2O (R11097, EC 1.14.19.41). Catalysed by sterol 22-desaturase: 127793255.
Lanosterol <=> 24,25-Dihydrolanosterol. Lanosterol + NADPH + H+ <=> 24,25-Dihydrolanosterol + NADP+ (R03689, EC 1.3.1.72). Catalysed by Delta24-sterol reductase: 127810425.
Lanosterol => 4,4-Dimethyl-5alpha-cholesta-8,14,24-trien-3beta-ol. Lanosterol + 6 Reduced ferredoxin + 6 H+ + 3 Oxygen <=> 4,4-Dimethyl-5alpha-cholesta-8,14,24-trien-3beta-ol + Formate + 6 Oxidized ferredoxin + 4 H2O (R12323, EC 1.14.15.36). Catalysed by sterol 14alpha-demethylase: 127810062.
14-Demethyllanosterol <=> 4,4-Dimethyl-5alpha-cholesta-8-en-3beta-ol. 14-Demethyllanosterol + NADPH + H+ <=> 4,4-Dimethyl-5alpha-cholesta-8-en-3beta-ol + NADP+ (R07499, EC 1.3.1.72). Catalysed by Delta24-sterol reductase: 127810425.
Zymosterol <=> 5alpha-Cholesta-7,24-dien-3beta-ol (R04804, EC 5.3.3.5). Catalysed by cholestenol Delta-isomerase: 127813121.
7-Dehydrodesmosterol <=> 7-Dehydrocholesterol. 7-Dehydrodesmosterol + NADPH + H+ <=> 7-Dehydrocholesterol + NADP+ (R07507, EC 1.3.1.72). Catalysed by Delta24-sterol reductase: 127810425.
Lathosterol <=> 5alpha-Cholesta-7,24-dien-3beta-ol. Lathosterol + NADP+ <=> 5alpha-Cholesta-7,24-dien-3beta-ol + NADPH + H+ (R05703, EC 1.3.1.72). Catalysed by Delta24-sterol reductase: 127810425.
Cholesterol <=> Desmosterol. Cholesterol + NADP+ <=> Desmosterol + H+ + NADPH (R01457, EC 1.3.1.72). Catalysed by Delta24-sterol reductase: 127810425.
Cholesterol ester => Cholesterol. Cholesterol ester + H2O <=> Cholesterol + Fatty acid (R01462, EC 3.1.1.13). Catalysed by TAG lipase / steryl ester hydrolase / phospholipase A2 / LPA acyltransferase: 127788599.

Name of this pathway: Steroid biosynthesis - Diospyros lotus (date-plum)
KEGG pathway dlt00100
Class: Metabolism > Lipid metabolism
